Organism: Physcomitrium patens
Source: MapMan bin assignment (MapMan store resource 542)

Small (4):
pp3c10_4950v3.1, pp3c14_4310v3.1, pp3c1_21550v3.1, pp3c2_20700v3.1

RopGAP activities (14):
pp3c4_16800v3.1, pp3c17_11764v3.1, pp3c17_11760v3.1, pp3c17_16730v3.1, pp3c26_4490v3.1, pp3c1_31630v3.1, pp3c2_9250v3.1, pp3c13_4010v3.1, pp3c2_15540v3.1, pp3c4_24980v3.1, pp3c3_5940v3.1, pp3c26_5960v3.1, pp3c9_17460v3.1, pp3c3_32670v3.1

RopGEF guanine nucleotide exchange factor activities (14):
pp3c23_16670v3.1, pp3c15_8680v3.1, pp3c1_20v3.1, pp3c14_22480v3.1, pp3c1_36410v3.1, pp3c2_28420v3.1, pp3c3_15370v3.1, pp3c10_9910v3.1, pp3c10_16640v3.1, pp3c9_15160v3.1, pp3c1_25190v3.1, pp3c2_4460v3.1, pp3c13_22640v3.1, pp3c4_25310v3.1

Guanine nucleotide dissociation inhibitor (4):
pp3c10_19740v3.1, pp3c3_32980v3.1, pp3c3_33010v3.1, pp3c10_19650v3.1

Effector activities (1):
pp3c12_19130v3.1

Interactive protein kinase of activity (5):
pp3c8_16440v3.1, pp3c24_12080v3.1, pp3c25_1655v3.1, pp3c25_1650v3.1, pp3c20_5120v3.1

MapMan bin: Multi-process regulation > ROP-GTPase regulatory system
Identifier: 27.5
Parent bin: Multi-process regulation
Child terms with annotated genes: Multi-process regulation > ROP-GTPase regulatory system > small GTPase (ROP) (4); Multi-process regulation > ROP-GTPase regulatory system > RopGAP GTPase-activating activities (14); Multi-process regulation > ROP-GTPase regulatory system > RopGEF guanine nucleotide exchange factor activities (14); Multi-process regulation > ROP-GTPase regulatory system > guanine nucleotide dissociation inhibitor (RopGDI) (4); Multi-process regulation > ROP-GTPase regulatory system > ROP GTPase effector activities (1); Multi-process regulation > ROP-GTPase regulatory system > interactive protein kinase of ROP-GTPase activity (RBK/RRK) (5)
